Transferases: acyltransferases (EC 2.3) in the metabolic network rhea_THET8 of Thermus thermophilus (strain ATCC 27634 / DSM 579 / HB8)

- homoserine O-acetyltransferase: acetyl-CoA + L-homoserine <=> CoA + O-acetyl-L-homoserine [generic compartment 1]. Genes: metX. EC 2.3.1.31
- lipoyl(octanoyl) transferase: octanoyl-[ACP] + L-lysyl-[protein] <=> holo-[ACP] + N(6)-octanoyl-L-lysyl-[protein] [generic compartment 1]. Genes: lipB. EC 2.3.1.181
- N(6)-L-threonylcarbamoyladenine synthase: adenosine(37) in tRNA + L-threonylcarbamoyladenylate <=> N(6)-L-threonylcarbamoyladenosine(37) in tRNA + AMP [generic compartment 1]. Genes: tsaD. EC 2.3.1.234
- 8-amino-7-oxononanoate synthase: holo-[ACP] + CO2 + (8S)-8-amino-7-oxononanoate <=> 6-carboxyhexanoyl-[ACP] + L-alanine [generic compartment 1]. Genes: TTH_RS08010. EC 2.3.1.47
- phosphate acyltransferase: a fatty acyl-[ACP] + phosphate <=> holo-[ACP] + an acyl phosphate [generic compartment 1]. Genes: plsX. EC 2.3.1.274
- protein acetyllysine N-acetyltransferase: N(6)-acetyl-L-lysyl-[protein] + NAD(+) + H2O <=> L-lysyl-[protein] + nicotinamide + 2''-O-acetyl-ADP-D-ribose [generic compartment 1]. Genes: TTH_RS07050. EC 2.3.1.286
- glycine C-acetyltransferase: acetyl-CoA + glycine <=> (2S)-2-amino-3-oxobutanoate + CoA [generic compartment 1]. Genes: TTH_RS08010. EC 2.3.1.29
- glutamate N-acetyltransferase: N-acetyl-L-glutamate + L-ornithine <=> L-glutamate + N(2)-acetyl-L-ornithine [generic compartment 1]. Genes: argJ. EC 2.3.1.35
- glucosamine-1-phosphate N-acetyltransferase: acetyl-CoA + alpha-D-glucosamine 1-phosphate <=> CoA + N-acetyl-alpha-D-glucosamine 1-phosphate + H(+) [generic compartment 1]. Genes: glmU. EC 2.3.1.157
- acyl phosphate:glycerol-3-phosphate acyltransferase: a 1-acyl-sn-glycero-3-phosphate + phosphate <=> an acyl phosphate + sn-glycerol 3-phosphate [generic compartment 1]. Genes: plsY. EC 2.3.1.275
- amino-acid N-acetyltransferase: acetyl-CoA + L-glutamate <=> CoA + N-acetyl-L-glutamate + H(+) [generic compartment 1]. Genes: argJ. EC 2.3.1.1
